EMBL GEMs Planomicrobium okeanokoites Marseille P2029: Membrane Metabolism
Organism: Planomicrobium okeanokoites Marseille P2029
9 reactions.
The model file names no subsystems; reactions are grouped by the subsystem or pathway that their identifiers have in BiGG, VMH, KEGG or MetaCyc, so a group may be only a fragment of its pathway.

reaction | equation | compartment | EC | gene rule | PMID
FASm220 | 3 H+ + (S)-Methylmalonyl-CoA + 2 Nicotinamide adenine dinucleotide phosphate - reduced + Arachidic acid → CO2 + Coenzyme A + H2O + 2 Nicotinamide adenine dinucleotide phosphate + Methyl behenic acid | cytosol | - | - | -
FASm240 | 3 H+ + (S)-Methylmalonyl-CoA + 2 Nicotinamide adenine dinucleotide phosphate - reduced + Methyl behenic acid → CO2 + Coenzyme A + H2O + 2 Nicotinamide adenine dinucleotide phosphate + Dimethyl lignoceric acid | cytosol | - | - | -
FASm260 | 3 H+ + (S)-Methylmalonyl-CoA + 2 Nicotinamide adenine dinucleotide phosphate - reduced + Dimethyl lignoceric acid → CO2 + Coenzyme A + H2O + 2 Nicotinamide adenine dinucleotide phosphate + Tri-methyl hexacosanoate | cytosol | - | - | -
FASm280 | 3 H+ + (S)-Methylmalonyl-CoA + 2 Nicotinamide adenine dinucleotide phosphate - reduced + Tri-methyl hexacosanoate → CO2 + Coenzyme A + H2O + 2 Nicotinamide adenine dinucleotide phosphate + Tetra-methyl octacosanoate | cytosol | - | - | -
PDIMAS | 2 H+ + 2 Tetra-methyl octacosanoate + Phthiocerol A → 2 H2O + Phthiocerol dimycocerosate A (Mtb) | cytosol | - | - | -
PREPTHS | 14 H+ + 2 Malonyl-CoA + 2 (S)-Methylmalonyl-CoA + 10 Nicotinamide adenine dinucleotide phosphate - reduced + Eicosanoyl-ACP (n-C20:0) → 2 CO2 + 4 Coenzyme A + 5 H2O + 10 Nicotinamide adenine dinucleotide phosphate + Phthiocerol precursor bound ACP | cytosol | - | - | -
PREPHACPH | H2O + Phthiocerol precursor bound ACP → Acyl carrier protein + H+ + Phthiocerol precursor | cytosol | - | - | -
PHTHDLS | H+ + Phthiocerol precursor → CO2 + Phthiodolone | cytosol | - | - | -
PHTHS | S-Adenosyl-L-methionine + Nicotinamide adenine dinucleotide phosphate - reduced + Phthiodolone → S-Adenosyl-L-homocysteine + Nicotinamide adenine dinucleotide phosphate + Phthiocerol A | cytosol | - | - | -